Aromatic amino acid biosynthesis in Rhodopirellula baltica SH 1

Genome GCF_000196115.1 (Planctomycetota); 18 of 23 orthologous groups present.

- AroGA, 3-deoxy-D-arabino-heptulosonate 7-phosphate (DAHP) synthase (COG2876; EC 2.5.1.54): RB_RS14470 (WP_011121242.1, 355 aa)
- AroG1, 3-deoxy-D-arabino-heptulosonate 7-phosphate (DAHP) synthase (COG0722; EC 2.5.1.54): RB_RS26050 (WP_007324402.1, 350 aa)
- AroB, 3-dehydroquinate synthetase (COG0337; EC 4.2.3.4): RB_RS03715 (WP_231846185.1, 375 aa), RB_RS12490 (WP_007332818.1, 383 aa)
- AroD, 3-dehydroquinate dehydratase (COG0710; EC 4.2.1.10): RB_RS13250 (WP_007327789.1, 496 aa)
- AroE, Shikimate 5-dehydrogenase (COG0169; EC 1.1.1.25): RB_RS13250 (WP_007327789.1, 496 aa)
- AroK, Shikimate kinase (COG0703; EC 2.7.1.71): RB_RS06825 (WP_011119378.1, 187 aa)
- AroA, 5-enolpyruvylshikimate-3-phosphate synthase (COG0128; EC 2.5.1.19): RB_RS04475 (WP_007332883.1, 463 aa)
- AroC, Chorismate synthase (COG0082; EC 4.2.3.5): RB_RS13950 (WP_011121116.1, 404 aa)
- AroH, Chorismate mutase AroH (COG4401; EC 5.4.99.5): RB_RS17855 (WP_007325001.1, 141 aa)
- PheA2, Prephenate dehydratase (COG0077; EC 4.2.1.51): RB_RS18625 (WP_011122147.1, 363 aa)
- TyrA, Prephenate dehydrogenase (COG0287; EC 1.3.1.12): RB_RS10860 (WP_231846395.1, 281 aa)
- TrpE, Anthranilate/para-aminobenzoate synthases component I (COG0147): RB_RS13810 (WP_231845634.1, 486 aa), RB_RS16305 (WP_011121650.1, 547 aa)
- PabA, Anthranilate/para-aminobenzoate synthase component II (glutamine amidotransferase) (COG0512): RB_RS07765 (WP_011119638.1, 244 aa), RB_RS12790 (WP_007333306.1, 192 aa)
- TrpD, Anthranilate phosphoribosyltransferase glycosyltransferase domain (COG0547; EC 2.4.2.18): RB_RS00895 (WP_011117897.1, 342 aa)
- TrpF, Phosphoribosylanthranilate isomerase (COG0135; EC 5.3.1.24): RB_RS18245 (WP_164922933.1, 217 aa)
- TrpC, Indole-3-glycerol phosphate synthase (COG0134; EC 4.1.1.48): RB_RS20835 (WP_011122620.1, 259 aa)
- TrpA, Tryptophan synthase alpha chain (COG0159; EC 4.2.1.20): RB_RS11175 (WP_164921878.1, 278 aa)
- TrpB, Tryptophan synthase beta chain (COG0133; EC 4.2.1.20): RB_RS22020 (WP_007324127.1, 407 aa)
Not found in this genome: AroG2 (COG3200), AroQ (COG0757), AroK2 (COG1685), PheA (COG1605), TrpB2 (COG1350)
